MapMan bin: Protein translocation > nucleus > nucleocytoplasmic transport > nuclear pore complex (NPC) > outer ring
Species: Chenopodium quinoa
Database: MapMan bin assignment (PLAZA 5.0)
Identifier: 23.5.1.1.1
Parent bin: Protein translocation > nucleus > nucleocytoplasmic transport > nuclear pore complex (NPC)
Child terms with annotated genes: Protein translocation > nucleus > nucleocytoplasmic transport > nuclear pore complex (NPC) > outer ring > scaffold nucleoporin (NUP160) (2); Protein translocation > nucleus > nucleocytoplasmic transport > nuclear pore complex (NPC) > outer ring > scaffold nucleoporin (ELYS) (2); Protein translocation > nucleus > nucleocytoplasmic transport > nuclear pore complex (NPC) > outer ring > scaffold nucleoporin (NUP107) (2); Protein translocation > nucleus > nucleocytoplasmic transport > nuclear pore complex (NPC) > outer ring > scaffold nucleoporin (NUP133) (2); Protein translocation > nucleus > nucleocytoplasmic transport > nuclear pore complex (NPC) > outer ring > scaffold nucleoporin (NUP96/MOS3) (2); Protein translocation > nucleus > nucleocytoplasmic transport > nuclear pore complex (NPC) > outer ring > scaffold nucleoporin (NUP75/85) (2); Protein translocation > nucleus > nucleocytoplasmic transport > nuclear pore complex (NPC) > outer ring > scaffold nucleoporin (NUP43) (2); Protein translocation > nucleus > nucleocytoplasmic transport > nuclear pore complex (NPC) > outer ring > scaffold nucleoporin (SEH1) (2); Protein translocation > nucleus > nucleocytoplasmic transport > nuclear pore complex (NPC) > outer ring > scaffold nucleoporin (ALADIN) (2); Protein translocation > nucleus > nucleocytoplasmic transport > nuclear pore complex (NPC) > outer ring > scaffold nucleoporin (RAE1) (2)

Protein translocation > nucleus > nucleocytoplasmic transport > nuclear pore complex (NPC) > outer ring > scaffold nucleoporin (NUP160) (2):
- AUR62042820
- LOC110688582 (nuclear pore complex protein NUP160-like)

Protein translocation > nucleus > nucleocytoplasmic transport > nuclear pore complex (NPC) > outer ring > scaffold nucleoporin (ELYS) (2):
LOC110732371, LOC110722835

Protein translocation > nucleus > nucleocytoplasmic transport > nuclear pore complex (NPC) > outer ring > scaffold nucleoporin (NUP107) (2):
LOC110684413, LOC110688056

Protein translocation > nucleus > nucleocytoplasmic transport > nuclear pore complex (NPC) > outer ring > scaffold nucleoporin (NUP133) (2):
LOC110701892, AUR62015058

Protein translocation > nucleus > nucleocytoplasmic transport > nuclear pore complex (NPC) > outer ring > scaffold nucleoporin (NUP96/MOS3) (2):
AUR62019191 AUR62026733

Protein translocation > nucleus > nucleocytoplasmic transport > nuclear pore complex (NPC) > outer ring > scaffold nucleoporin (NUP75/85) (2):
LOC110705566, LOC110683164

Protein translocation > nucleus > nucleocytoplasmic transport > nuclear pore complex (NPC) > outer ring > scaffold nucleoporin (NUP43) (2):
- AUR62025374
- AUR62028377

Protein translocation > nucleus > nucleocytoplasmic transport > nuclear pore complex (NPC) > outer ring > scaffold nucleoporin (SEH1) (2):
LOC110722667, AUR62010819

Protein translocation > nucleus > nucleocytoplasmic transport > nuclear pore complex (NPC) > outer ring > scaffold nucleoporin (ALADIN) (2):
AUR62020996, AUR62018437

Protein translocation > nucleus > nucleocytoplasmic transport > nuclear pore complex (NPC) > outer ring > scaffold nucleoporin (RAE1) (2):
LOC110716618 LOC110716838
